Urea cycle in Alloyangia pacifica

Class: Nitrogen metabolism. Proteins placed by automatic annotation (unreviewed entries).

Sub-pathway: L-ornithine and urea from L-arginine
Step 1 of 1: arginase (EC 3.5.3.1). Genes: SAMN04488050_103267 (A0A1I6RPG7)
  L-arginine + H2O = urea + L-ornithine [RHEA:20569]
